Organism: Saccharum spontaneum
Source: MapMan bin assignment (PLAZA 5.0)

Genes assigned to this bin (5):
Sspon.03G0022160-1A Sspon.03G0022160-1P Sspon.03G0022160-2B Sspon.03G0022160-3C Sspon.03G0022160-4D

MapMan bin: Protein biosynthesis > ribosome biogenesis > large ribosomal subunit (LSU) > LSU processome > pre-60S ribosomal subunit nuclear assembly > ARPF2-ARRS1 assembly complex > component ARRS1
Identifier: 17.1.2.2.1.11.2
Parent bin: Protein biosynthesis > ribosome biogenesis > large ribosomal subunit (LSU) > LSU processome > pre-60S ribosomal subunit nuclear assembly > ARPF2-ARRS1 assembly complex
